Organism: Lotus japonicus
Source: MapMan bin assignment (MapMan store resource 543)

Genes assigned to this bin (7):
lotjagi5g1v0154400, lotjagi2g1v0343600, lotjagi5g1v0187600, lotjagi5g1v0033400, lotjagi4g1v0144800, lotjagi1g1v0706500, lotjagi1g1v0361500

MapMan bin: Multi-process regulation > phosphatidylinositol and inositol phosphate system > biosynthesis > phosphatidylinositol kinase activities > phosphatidylinositol 4-kinase complex > component NPG
Identifier: 27.6.1.4.3.2
Parent bin: Multi-process regulation > phosphatidylinositol and inositol phosphate system > biosynthesis > phosphatidylinositol kinase activities > phosphatidylinositol 4-kinase complex
